Organism: Homo sapiens

Predicted complexes listed under this subunit:
1. EEIG2, [this subunit], PRDM5, ZBTB4 [hu.MAP2]

Subunit: THAP11